Organism: Brachypodium distachyon
Source: MapMan bin assignment (PLAZA 5.0)

Genes assigned to this bin (1):
- LOC100839132 (DNA topoisomerase 6 subunit A3)

MapMan bin: Cell cycle organisation > DNA replication > endoreduplication > somatic DNA topoisomerase VI complex > subunit TOP6A
Identifier: 13.2.6.1.1
Parent bin: Cell cycle organisation > DNA replication > endoreduplication > somatic DNA topoisomerase VI complex
